16S rRNA modification in Campylobacter jejuni sub jejuni NCTC 11168 ATCC 700819

Genome GCF_000009085.1 (Campylobacterota); 10 of 16 orthologous groups present.

- RsmA, 16S rRNA A1518 and A1519 N6-dimethyltransferase RsmA/KsgA/DIM1 (COG0030; EC 2.1.1.182): Cj1711c (YP_002345077.1, 266 aa)
- RsmB, 16S rRNA C967 or C1407 C5-methylase, RsmB/RsmF family (COG0144; EC 2.1.1.176): Cj0636 (YP_002344065.1, 279 aa)
- RsmD, 16S rRNA G966 N2-methylase RsmD (COG0742; EC 2.1.1.171): Cj1461 (YP_002344843.1, 227 aa)
- RsmE, 16S rRNA U1498 N3-methylase RsmE (COG1385; EC 2.1.1.193): Cj0156c (YP_002343616.1, 218 aa)
- RsmG, 16S rRNA G527 N7-methylase RsmG (COG0357; EC 2.1.1.170): Cj0997 (YP_002344392.1, 188 aa)
- RmsH, 16S rRNA C1402 N4-methylase RsmH (COG0275; EC 2.1.1.199): Cj0693c (YP_002344111.1, 312 aa)
- RsmI, 16S rRNA C1402 (ribose-2'-O) methylase RsmI (COG0313; EC 2.1.1.198): Cj0154c (YP_002343614.1, 274 aa)
- RimM, 16S rRNA maturation factor RimM (COG0806): Cj0712 (YP_002344130.1, 179 aa)
- RsuA, 16S rRNA U516 or 23S rRNA U2605 pseudouridylate synthase RsuA (COG1187; EC 5.4.99.19): Cj1709c (YP_002345075.1, 253 aa)
- YbeY, 16S rRNA maturation RNase YbeY (COG0319): Cj0121 (YP_002343581.1, 135 aa)
Not found in this genome: RsmC (COG2813), IMP4 (COG2136), Nop10 (COG2260), Tsr3 (COG2042), GAR1 (COG3277), RlmE (COG0293)
